Organism: Citrobacter youngae ATCC 29220
Category: Metabolite Pathway / Metabolic
Propagated by homology from SMP0002055

Genes in the diagram
CIT292_08436, tkt

Compounds and other labels in the diagram
1-Deoxy-D-xylulose 5-phosphate; 2-((2R,5Z)-2-Carboxy-4-methylthiazol-5(2H)-ylidene)ethyl phosphate; 4-Methylcatechol; 5'-Deoxyadenosine; a thiocarboxy-[ThiS-Protein]; a ThiS sulfur-carrier protein; Carbon dioxide; D-Glyceraldehyde 3-phosphate; Dehydroglycine; Hydrogen Ion; L-Methionine; L-Tyrosine; NADP; NADPH; Pyruvic acid; S-Adenosylmethionine; Thiamine pyrophosphate; Water

Summary
This pathway demonstrate the biosynthesis of thiazole moiety in E.coli K-12 strain and Salmonella enterica serovar Typhimurium. L-Tyrosine is generated from tyrosine biosynthesis. With S-Adenosylmethionine and NADPH, L-Tyrosine can be catalyzed into four different small molecules: 4-methylcatechol, dehydroglycine, 5'-deoxyadenosine and L-methionine as well as NADP by dehydroglycine synthase (encoded by thiH gene). Meanwhile, 1-deoxyxylulose-5-phosphate synthase (encoded by dxs gene) catalyzes pyruvic acid and D-Glyceraldehyde 3-phosphate into 1-Deoxy-D-xylulose 5-phosphate. The final reaction of the pathway is facilitated by thiazole synthase (encoded by thiG and thiH), which require a thiocarboxy-[ThiS-Protein], 1-deoxy-D-xylulose 5-phosphate and 2-iminoacetate to form 2-((2R,5Z)-2-Carboxy-4-methylthiazol-5(2H)-ylidene)ethyl phosphate for Thiamin Diphosphate Biosynthesis, as well as a ThiS sulfur-carrier protein and water.

Pathway: Thiazole Biosynthesis I (SMP0471673)